Organism: Trifolium pratense
Source: MapMan bin assignment (PLAZA 5.0)

Genes assigned to this bin (1):
- TPR.G3853

MapMan bin: Chromatin organisation > DNA methylation > RNA-independent DNA methylation > ASI1-AIPP1-EDM2 chromatin silencing regulator complex > component AIPP1/EDM3
Identifier: 12.5.2.5.2
Parent bin: Chromatin organisation > DNA methylation > RNA-independent DNA methylation > ASI1-AIPP1-EDM2 chromatin silencing regulator complex
